A KEGG organism pathway
Organism: Agrobacterium vitis VAT03-9 (Prokaryotes > Bacteria > Alphaproteobacteria > Agrobacterium)
Derived from the reference map by orthology, which does not show that the pathway is active here.

Genes
* secA (RvVAT039_13310): protein translocase subunit SecA [K03070; EC 7.4.2.8]
* secB (RvVAT039_16720): protein-export protein SecB [K03071]
* secE (RvVAT039_29590): protein translocase subunit SecE [K03073]
* RvVAT039_32760: hypothetical protein [K03075]
* prlA (RvVAT039_29930): protein translocase subunit SecY [K03076]
* sipf (RvVAT039_26930): signal peptidase I [K03100; EC 3.4.21.89]
* lspA (RvVAT039_19920): lipoprotein signal peptidase [K03101; EC 3.4.23.36]
* ffh (RvVAT039_15120): signal recognition particle protein [K03106; EC 3.6.5.4]
* ftsY (RvVAT039_15070): signal recognition particle receptor FtsY [K03110]
* tatA (RvVAT039_01440): sec-independent protein translocase protein TatA [K03116]
* tatB (RvVAT039_01430): sec-independent protein translocase protein TatB [K03117]
* tatC (RvVAT039_01420): sec-independent protein translocase protein TatC [K03118]
* yajC (RvVAT039_01360): preprotein translocase [K03210]
* yidC (RvVAT039_20260): membrane protein insertase YidC [K03217]
* secD (RvVAT039_01350): protein translocase subunit SecDF [K12257]
* secD2 (RvVAT039_42420): protein translocase subunit SecDF [K12257]

The pathway described above: Protein export - Agrobacterium vitis VAT03-9
KEGG pathway avv03060
Class: Genetic Information Processing > Folding, sorting and degradation

The protein export is the active transport of proteins from the cytoplasm to the exterior of the cell, or to the periplasmic compartment in Gram-negative bacteria. The sec dependent pathway is the general protein export system that transports newly synthesized proteins into or across the cell membrane. The translocation channel is formed from a conserved trimeric membrane protein complex, called the Sec61/SecY complex. The twin-arginine translocation (Tat) pathway is another protein transport system that transports folded proteins in bacteria, archaea, and chloroplasts. Many Tat systems comprise three functionally different membrane proteins, TatA, TatB, and TatC, but TatA and TatE seem to have overlapping functions, with TatA having by far the more important role.
